# Carbohydrate metabolism > starch metabolism > biosynthesis > ISA1-ISA2 isoamylase-type starch debranching complex

Organism: Tripterygium wilfordii
Source: MapMan bin assignment (PLAZA 5.0)

Carbohydrate metabolism > starch metabolism > biosynthesis > ISA1-ISA2 isoamylase-type starch debranching complex > component ISA1 (1):
TWI32G1029

Carbohydrate metabolism > starch metabolism > biosynthesis > ISA1-ISA2 isoamylase-type starch debranching complex > component ISA2 (1):
TWI59G0008

Identifier: 3.2.2.6
Parent bin: Carbohydrate metabolism > starch metabolism > biosynthesis
Child terms with annotated genes: Carbohydrate metabolism > starch metabolism > biosynthesis > ISA1-ISA2 isoamylase-type starch debranching complex > component ISA1 (1); Carbohydrate metabolism > starch metabolism > biosynthesis > ISA1-ISA2 isoamylase-type starch debranching complex > component ISA2 (1)
